Pathway: Flagellar assembly - Ruminococcus bicirculans (ex Wegman et al. 2014)
KEGG pathway rus02040
Organism: Ruminococcus bicirculans (ex Wegman et al. 2014) (Prokaryotes > Bacteria > Clostridia > Ruminococcus)
The steps and any description are KEGG's general ones. This genome's genes are matched to them by orthology.
Only part of this genome's gene assignments is listed here.
Class: Cellular Processes > Cell motility

Genes:
* rpoD (RBI_II00136): RNA polymerase primary sigma factor [K03086]
* sig17 (RBI_II00415): RNA polymerase primary sigma factor [K03086]
